Pathway: Cyanoamino acid metabolism - Podospora bellae-mahoneyi
KEGG pathway pbel00460
Organism: Podospora bellae-mahoneyi (Eukaryotes > Fungi > Ascomycetes > Sordariomycetes)
Projected from a reference pathway through KEGG orthologs, so not all of it need apply to this organism.
Only part of this genome's gene assignments is listed here.
Class: Metabolism > Metabolism of other amino acids

[Reactions]
Formamide => Ammonia. Formamide + H2O <=> Formate + Ammonia (R00524, EC 3.5.1.49). Catalysed by formamidase: QC761_506160.
alpha-Aminopropiononitrile => Alanine. alpha-Aminopropiononitrile + 2 H2O <=> Alanine + Ammonia (R03542, EC 3.5.5.1). Catalysed by nitrilase: QC761_305180, QC761_309820.
gamma-Amino-gamma-cyanobutanoate => Glutamate. gamma-Amino-gamma-cyanobutanoate + 2 H2O <=> Glutamate + Ammonia (R01887, EC 3.5.5.1). Catalysed by nitrilase: QC761_305180, QC761_309820.
L-Asparagine => L-Aspartate. L-Asparagine + H2O <=> L-Aspartate + Ammonia (R00485, EC 3.5.1.1). Catalysed by L-asparaginase: QC761_123350, QC761_405810.
3-Cyano-L-alanine => gamma-Glutamyl-beta-cyanoalanine. 3-Cyano-L-alanine + L-Glutamate <=> gamma-Glutamyl-beta-cyanoalanine + H2O (R03970, EC 2.3.2.2). Catalysed by gamma-glutamyltranspeptidase / glutathione hydrolase: QC761_210670, QC761_307450.
3-Aminopropiononitrile => gamma-Glutamyl-beta-aminopropiononitrile. 3-Aminopropiononitrile + L-Glutamate <=> gamma-Glutamyl-beta-aminopropiononitrile + H2O (R03971, EC 2.3.2.2). Catalysed by gamma-glutamyltranspeptidase / glutathione hydrolase: QC761_210670, QC761_307450.
Dhurrin => (S)-4-Hydroxymandelonitrile. Dhurrin + H2O <=> (S)-4-Hydroxymandelonitrile + beta-D-Glucose (R10035, EC 3.2.1.21). Catalysed by beta-glucosidase: QC761_710520; beta-glucosidase: QC761_108840, QC761_209330, QC761_210270, CEL3A (QC761_300590), QC761_403750, BGL4_1 (QC761_509310), QC761_610960, BGL4_2 (QC761_703190).
Glycine <=> L-Serine. 5,10-Methylenetetrahydrofolate + Glycine + H2O <=> Tetrahydrofolate + L-Serine (R00945, EC 2.1.2.1). Catalysed by glycine hydroxymethyltransferase: CBS2 (QC761_400660), SHM2 (QC761_508990).
Prunasin => Mandelonitrile. Prunasin + H2O <=> Mandelonitrile + D-Glucose (R02558, EC 3.2.1.21). Catalysed by beta-glucosidase: QC761_710520; beta-glucosidase: QC761_108840, QC761_209330, QC761_210270, CEL3A, QC761_403750, BGL4_1, QC761_610960, BGL4_2.
Amygdalin => Prunasin. Prunasin + D-Glucose <=> Amygdalin + H2O (R02985, EC 3.2.1.21). Catalysed by beta-glucosidase: QC761_710520; beta-glucosidase: QC761_108840, QC761_209330, QC761_210270, CEL3A, QC761_403750, BGL4_1, QC761_610960, BGL4_2.
Lotaustralin => (2R)-2-Hydroxy-2-methylbutanenitrile. Lotaustralin + H2O <=> (2R)-2-Hydroxy-2-methylbutanenitrile + beta-D-Glucose (R10039, EC 3.2.1.21). Catalysed by beta-glucosidase: QC761_710520; beta-glucosidase: QC761_108840, QC761_209330, QC761_210270, CEL3A, QC761_403750, BGL4_1, QC761_610960, BGL4_2.
Linamarin => Acetone cyanohydrin. Linamarin + H2O <=> Acetone cyanohydrin + beta-D-Glucose (R10040, EC 3.2.1.21). Catalysed by beta-glucosidase: QC761_710520; beta-glucosidase: QC761_108840, QC761_209330, QC761_210270, CEL3A, QC761_403750, BGL4_1, QC761_610960, BGL4_2.
